Organism: Cardamine hirsuta
Source: MapMan bin assignment (PLAZA 5.0)

Receptor complex (19):
CARHR000580, CARHR033720, CARHR045310, CARHR047870, CARHR087990, CARHR104720, CARHR144560, CARHR163930, CARHR175010, CARHR181660, CARHR211380, CARHR213070, CARHR241480, CARHR243550, CARHR247310, CARHR248880, CARHR285240, CARHR290920, CARHR293390

Protein phosphatase (4):
CARHR008300, CARHR119710, CARHR251500, CARHR002810

Protein kinase (3):
CARHR006000 CARHR124500 CARHR225570

Transcription factor (6):
CARHR068400, CARHR225770, CARHR072230, CARHR019940, CARHR245140, CARHR160260

Scaffold protein (4):
CARHR089890, CARHR137720, CARHR043530, CARHR169010

MapMan bin: Phytohormone action > brassinosteroid > perception and signal transduction
Identifier: 11.3.2
Parent bin: Phytohormone action > brassinosteroid
Child terms with annotated genes: Phytohormone action > brassinosteroid > perception and signal transduction > receptor complex (19); Phytohormone action > brassinosteroid > perception and signal transduction > protein phosphatase (BSU/BSL) (4); Phytohormone action > brassinosteroid > perception and signal transduction > protein kinase (BIN2) (3); Phytohormone action > brassinosteroid > perception and signal transduction > transcription factor (BES/BZR) (6); Phytohormone action > brassinosteroid > perception and signal transduction > scaffold protein (TTL) (4)
